LPS lipid A biosynthesis in Nocardioides marmorisolisilvae

Class: Bacterial outer membrane biogenesis. Proteins placed by automatic annotation (unreviewed entries).

Member: UDP-N-acetylglucosamine diphosphorylase (EC 2.7.7.23); glucosamine-1-phosphate N-acetyltransferase (EC 2.3.1.157). Genes: glmU (EFL95_04310, A0A3N0DRT6)
  N-acetyl-alpha-D-glucosamine 1-phosphate + UTP + H(+) = UDP-N-acetyl-alpha-D-glucosamine + diphosphate [RHEA:13509]
  alpha-D-glucosamine 1-phosphate + acetyl-CoA = N-acetyl-alpha-D-glucosamine 1-phosphate + CoA + H(+) [RHEA:13725]
